# Kalax.1007s0005 targets

Organism: Kalanchoe marnieriana
Source: PlantRegMap
Method: promoter scan with the factor's binding motif, no further support

Genes with the motif in their promoter (1013):
Kalax.0001s0025, Kalax.0001s0028, Kalax.0001s0134, Kalax.0001s0165, Kalax.0001s0207, Kalax.0001s0218, Kalax.0001s0223, Kalax.0001s0246, Kalax.0001s0254, Kalax.0002s0056, Kalax.0002s0093, Kalax.0002s0135, Kalax.0002s0167, Kalax.0002s0265, Kalax.0003s0051, Kalax.0003s0055, Kalax.0003s0167, Kalax.0003s0173, Kalax.0003s0269, Kalax.0004s0003, Kalax.0004s0028, Kalax.0004s0117, Kalax.0004s0259, Kalax.0004s0275, Kalax.0005s0017,
Kalax.0005s0021, Kalax.0005s0023, Kalax.0005s0024, Kalax.0005s0029, Kalax.0005s0075, Kalax.0005s0161, Kalax.0006s0038, Kalax.0006s0055, Kalax.0006s0066, Kalax.0006s0106, Kalax.0006s0141, Kalax.0006s0259, Kalax.0007s0028, Kalax.0007s0090, Kalax.0007s0132, Kalax.0007s0192, Kalax.0007s0212, Kalax.0007s0218, Kalax.0008s0122, Kalax.0008s0146, Kalax.0008s0165, Kalax.0008s0177, Kalax.0008s0179, Kalax.0008s0212, Kalax.0009s0017,
Kalax.0009s0117, Kalax.0009s0139, Kalax.0009s0216, Kalax.0009s0231, Kalax.0009s0263, Kalax.0010s0044, Kalax.0010s0058, Kalax.0010s0165, Kalax.0010s0186, Kalax.0011s0055, Kalax.0011s0177, Kalax.0011s0184, Kalax.0012s0009, Kalax.0012s0012, Kalax.0012s0113, Kalax.0012s0139, Kalax.0012s0166, Kalax.0012s0167, Kalax.0012s0186, Kalax.0012s0213, Kalax.0013s0037, Kalax.0013s0057, Kalax.0013s0140, Kalax.0013s0233, Kalax.0014s0004,
Kalax.0014s0012, Kalax.0014s0034, Kalax.0014s0037, Kalax.0014s0109, Kalax.0014s0172, Kalax.0015s0002, Kalax.0015s0014, Kalax.0015s0028, Kalax.0015s0124, Kalax.0015s0169, Kalax.0016s0043, Kalax.0016s0100, Kalax.0016s0163, Kalax.0016s0168, Kalax.0016s0226, Kalax.0016s0232, Kalax.0017s0003, Kalax.0017s0025, Kalax.0017s0199, Kalax.0017s0209, Kalax.0018s0019, Kalax.0018s0073, Kalax.0018s0079, Kalax.0018s0085, Kalax.0018s0128,
Kalax.0018s0146, Kalax.0018s0148, Kalax.0018s0155, Kalax.0019s0003, Kalax.0019s0020, Kalax.0020s0001, Kalax.0020s0007, Kalax.0020s0062, Kalax.0020s0068, Kalax.0020s0168, Kalax.0021s0076, Kalax.0021s0089, Kalax.0021s0102, Kalax.0022s0068, Kalax.0022s0105, Kalax.0022s0160, Kalax.0022s0170, Kalax.0022s0192, Kalax.0022s0195, Kalax.0022s0198, Kalax.0023s0002, Kalax.0023s0067, Kalax.0023s0078, Kalax.0023s0128, Kalax.0024s0006,
Kalax.0024s0016, Kalax.0024s0021, Kalax.0024s0023, Kalax.0024s0054, Kalax.0024s0069, Kalax.0024s0121, Kalax.0024s0178, Kalax.0025s0067, Kalax.0025s0115, Kalax.0026s0141, Kalax.0027s0047, Kalax.0028s0007, Kalax.0028s0016, Kalax.0028s0072, Kalax.0028s0182, Kalax.0028s0183, Kalax.0028s0186, Kalax.0029s0080, Kalax.0029s0085, Kalax.0029s0112, Kalax.0029s0155, Kalax.0029s0157, Kalax.0030s0016, Kalax.0030s0056, Kalax.0030s0103,
Kalax.0030s0111, Kalax.0031s0062, Kalax.0031s0076, Kalax.0031s0097, Kalax.0031s0143, Kalax.0032s0029, Kalax.0032s0074, Kalax.0032s0081, Kalax.0032s0127, Kalax.0033s0009, Kalax.0034s0070, Kalax.0034s0148, Kalax.0035s0021, Kalax.0035s0060, Kalax.0035s0067, Kalax.0035s0106, Kalax.0035s0120, Kalax.0035s0129, Kalax.0035s0131, Kalax.0036s0037, Kalax.0036s0051, Kalax.0036s0110, Kalax.0036s0165, Kalax.0037s0029, Kalax.0037s0063,
Kalax.0037s0086, Kalax.0038s0004, Kalax.0038s0005, Kalax.0038s0029, Kalax.0038s0034, Kalax.0038s0045, Kalax.0038s0076, Kalax.0038s0077, Kalax.0038s0082, Kalax.0038s0153, Kalax.0039s0010, Kalax.0039s0015, Kalax.0039s0039, Kalax.0039s0063, Kalax.0039s0091, Kalax.0039s0152, Kalax.0040s0041, Kalax.0040s0081, Kalax.0041s0092, Kalax.0041s0111, Kalax.0042s0022, Kalax.0042s0089, Kalax.0042s0151, Kalax.0043s0004, Kalax.0043s0005,
Kalax.0043s0011, Kalax.0043s0109, Kalax.0044s0040, Kalax.0045s0063, Kalax.0045s0085, Kalax.0045s0090, Kalax.0045s0118, Kalax.0045s0143, Kalax.0046s0007, Kalax.0046s0013, Kalax.0046s0077, Kalax.0047s0033, Kalax.0047s0034, Kalax.0047s0046, Kalax.0048s0032, Kalax.0049s0105, Kalax.0050s0055, Kalax.0051s0038, Kalax.0051s0062, Kalax.0051s0071, Kalax.0051s0087, Kalax.0052s0045, Kalax.0052s0069, Kalax.0053s0024, Kalax.0053s0050,
Kalax.0054s0045, Kalax.0054s0087, Kalax.0054s0088, Kalax.0054s0114, Kalax.0055s0004, Kalax.0055s0007, Kalax.0055s0047, Kalax.0055s0077, Kalax.0055s0084, Kalax.0055s0101, Kalax.0055s0118, Kalax.0055s0139, Kalax.0056s0122, Kalax.0057s0055, Kalax.0057s0100, Kalax.0057s0137, Kalax.0058s0018, Kalax.0058s0123, Kalax.0059s0024, Kalax.0059s0056, Kalax.0059s0087, Kalax.0060s0121, Kalax.0061s0032, Kalax.0061s0127, Kalax.0062s0005,
Kalax.0062s0044, Kalax.0062s0081, Kalax.0063s0010, Kalax.0063s0132, Kalax.0064s0046, Kalax.0065s0013, Kalax.0065s0015, Kalax.0065s0106, Kalax.0066s0013, Kalax.0066s0069, Kalax.0067s0048, Kalax.0067s0094, Kalax.0067s0106, Kalax.0068s0061, Kalax.0069s0038, Kalax.0069s0094, Kalax.0070s0020, Kalax.0070s0047, Kalax.0070s0049, Kalax.0071s0033, Kalax.0072s0033, Kalax.0073s0042, Kalax.0073s0075, Kalax.0074s0006, Kalax.0074s0021,
Kalax.0077s0013, Kalax.0078s0060, Kalax.0078s0075, Kalax.0079s0016, Kalax.0079s0017, Kalax.0080s0016, Kalax.0081s0014, Kalax.0081s0036, Kalax.0081s0075, Kalax.0082s0088, Kalax.0082s0089, Kalax.0082s0102, Kalax.0083s0004, Kalax.0083s0017, Kalax.0083s0026, Kalax.0084s0017, Kalax.0084s0084, Kalax.0084s0090, Kalax.0084s0092, Kalax.0084s0107, Kalax.0085s0045, Kalax.0086s0100, Kalax.0087s0016, Kalax.0087s0017, Kalax.0087s0034,
Kalax.0087s0041, Kalax.0087s0052, Kalax.0088s0071, Kalax.0089s0020, Kalax.0089s0062, Kalax.0089s0081, Kalax.0089s0094, Kalax.0089s0096, Kalax.0090s0049, Kalax.0090s0050, Kalax.0090s0078, Kalax.0091s0007, Kalax.0092s0017, Kalax.0092s0032, Kalax.0092s0033, Kalax.0092s0079, Kalax.0092s0081, Kalax.0092s0097, Kalax.0093s0061, Kalax.0094s0026, Kalax.0094s0043, Kalax.0094s0060, Kalax.0095s0046, Kalax.0095s0063, Kalax.0096s0082,
Kalax.0097s0006, Kalax.0097s0056, Kalax.0097s0069, Kalax.0097s0098, Kalax.0098s0064, Kalax.0098s0068, Kalax.0099s0036, Kalax.0099s0059, Kalax.0099s0067, Kalax.0099s0086, Kalax.0100s0058, Kalax.0100s0086, Kalax.0101s0041, Kalax.0101s0049, Kalax.0101s0063, Kalax.0102s0005, Kalax.0102s0090, Kalax.0103s0008, Kalax.0103s0048, Kalax.0105s0004, Kalax.0106s0069, Kalax.0106s0074, Kalax.0109s0084, Kalax.0110s0039, Kalax.0111s0013,
Kalax.0112s0010, Kalax.0112s0023, Kalax.0112s0059, Kalax.0113s0007, Kalax.0113s0008, Kalax.0113s0031, Kalax.0114s0002, Kalax.0115s0026, Kalax.0115s0027, Kalax.0115s0060, Kalax.0115s0061, Kalax.0115s0085, Kalax.0117s0024, Kalax.0117s0090, Kalax.0118s0073, Kalax.0118s0081, Kalax.0120s0006, Kalax.0120s0029, Kalax.0121s0029, Kalax.0121s0038, Kalax.0122s0043, Kalax.0122s0061, Kalax.0124s0004, Kalax.0124s0018, Kalax.0124s0066,
Kalax.0125s0037, Kalax.0125s0047, Kalax.0126s0032, Kalax.0127s0013, Kalax.0127s0026, Kalax.0127s0041, Kalax.0127s0048, Kalax.0128s0010, Kalax.0128s0021, Kalax.0129s0022, Kalax.0129s0046, Kalax.0129s0060, Kalax.0130s0027, Kalax.0130s0060, Kalax.0131s0030, Kalax.0131s0038, Kalax.0132s0060, Kalax.0133s0045, Kalax.0134s0050, Kalax.0135s0006, Kalax.0135s0018, Kalax.0135s0090, Kalax.0136s0023, Kalax.0136s0109, Kalax.0137s0012,
Kalax.0137s0024, Kalax.0137s0033, Kalax.0137s0046, Kalax.0137s0048, Kalax.0138s0002, Kalax.0138s0038, Kalax.0138s0047, Kalax.0139s0033, Kalax.0139s0080, Kalax.0141s0039, Kalax.0142s0064, Kalax.0142s0088, Kalax.0144s0029, Kalax.0144s0060, Kalax.0145s0042, Kalax.0147s0004, Kalax.0147s0029, Kalax.0147s0068, Kalax.0148s0009, Kalax.0149s0044, Kalax.0149s0054, Kalax.0150s0049, Kalax.0150s0055, Kalax.0151s0014, Kalax.0151s0043,
Kalax.0152s0013, Kalax.0153s0002, Kalax.0155s0048, Kalax.0157s0027, Kalax.0159s0032, Kalax.0159s0065, Kalax.0160s0016, Kalax.0161s0001, Kalax.0161s0005, Kalax.0162s0017, Kalax.0162s0048, Kalax.0162s0076, Kalax.0163s0040, Kalax.0164s0026, Kalax.0164s0048, Kalax.0164s0063, Kalax.0165s0001, Kalax.0165s0003, Kalax.0168s0005, Kalax.0169s0021, Kalax.0169s0026, Kalax.0169s0060, Kalax.0169s0061, Kalax.0170s0032, Kalax.0171s0025,
Kalax.0171s0040, Kalax.0172s0001, Kalax.0175s0028, Kalax.0176s0035, Kalax.0177s0001, Kalax.0177s0043, Kalax.0179s0005, Kalax.0179s0010, Kalax.0179s0085, Kalax.0180s0061, Kalax.0181s0010, Kalax.0181s0053, Kalax.0181s0069, Kalax.0182s0064, Kalax.0183s0007, Kalax.0183s0052, Kalax.0185s0033, Kalax.0185s0055, Kalax.0186s0047, Kalax.0187s0002, Kalax.0187s0023, Kalax.0189s0058, Kalax.0190s0016, Kalax.0191s0015, Kalax.0191s0028,
Kalax.0191s0046, Kalax.0192s0001, Kalax.0192s0031, Kalax.0194s0029, Kalax.0194s0038, Kalax.0195s0038, Kalax.0196s0029, Kalax.0196s0089, Kalax.0197s0003, Kalax.0198s0014, Kalax.0198s0029, Kalax.0199s0003, Kalax.0199s0051, Kalax.0201s0017, Kalax.0201s0021, Kalax.0201s0031, Kalax.0201s0054, Kalax.0202s0018, Kalax.0202s0026, Kalax.0202s0036, Kalax.0203s0035, Kalax.0204s0010, Kalax.0206s0048, Kalax.0207s0009, Kalax.0207s0012,
Kalax.0207s0013, Kalax.0207s0027, Kalax.0208s0029, Kalax.0209s0032, Kalax.0213s0041, Kalax.0214s0020, Kalax.0215s0017, Kalax.0215s0030, Kalax.0215s0052, Kalax.0216s0014, Kalax.0216s0046, Kalax.0217s0011, Kalax.0217s0041, Kalax.0219s0023, Kalax.0220s0028, Kalax.0221s0040, Kalax.0222s0034, Kalax.0223s0038, Kalax.0225s0014, Kalax.0225s0015, Kalax.0225s0062, Kalax.0225s0069, Kalax.0227s0020, Kalax.0231s0053, Kalax.0232s0001,
Kalax.0233s0025, Kalax.0234s0020, Kalax.0234s0029, Kalax.0235s0004, Kalax.0237s0015, Kalax.0237s0039, Kalax.0238s0058, Kalax.0239s0007, Kalax.0239s0017, Kalax.0240s0025, Kalax.0241s0007, Kalax.0241s0022, Kalax.0241s0042, Kalax.0242s0009, Kalax.0243s0031, Kalax.0244s0014, Kalax.0244s0015, Kalax.0244s0016, Kalax.0244s0028, Kalax.0245s0013, Kalax.0248s0027, Kalax.0249s0040, Kalax.0251s0004, Kalax.0252s0010, Kalax.0252s0037,
Kalax.0253s0005, Kalax.0253s0037, Kalax.0253s0062, Kalax.0256s0008, Kalax.0256s0040, Kalax.0257s0030, Kalax.0258s0042, Kalax.0258s0060, Kalax.0261s0038, Kalax.0262s0045, Kalax.0264s0024, Kalax.0266s0048, Kalax.0267s0017, Kalax.0267s0030, Kalax.0268s0004, Kalax.0268s0056, Kalax.0269s0006, Kalax.0269s0025, Kalax.0269s0038, Kalax.0271s0029, Kalax.0272s0007, Kalax.0273s0002, Kalax.0275s0008, Kalax.0275s0048, Kalax.0276s0022,
Kalax.0277s0028, Kalax.0277s0032, Kalax.0277s0046, Kalax.0278s0015, Kalax.0278s0020, Kalax.0278s0034, Kalax.0278s0040, Kalax.0279s0008, Kalax.0279s0028, Kalax.0279s0053, Kalax.0281s0013, Kalax.0284s0016, Kalax.0285s0028, Kalax.0285s0050, Kalax.0286s0018, Kalax.0287s0015, Kalax.0287s0017, Kalax.0287s0029, Kalax.0289s0017, Kalax.0289s0020, Kalax.0289s0043, Kalax.0290s0032, Kalax.0292s0026, Kalax.0293s0008, Kalax.0295s0018,
Kalax.0295s0030, Kalax.0296s0010, Kalax.0296s0027, Kalax.0297s0003, Kalax.0302s0005, Kalax.0302s0008, Kalax.0303s0039, Kalax.0304s0002, Kalax.0305s0009, Kalax.0308s0016, Kalax.0308s0035, Kalax.0309s0040, Kalax.0311s0029, Kalax.0311s0043, Kalax.0314s0016, Kalax.0314s0038, Kalax.0316s0034, Kalax.0317s0016, Kalax.0317s0023, Kalax.0317s0044, Kalax.0318s0035, Kalax.0319s0028, Kalax.0319s0045, Kalax.0322s0033, Kalax.0323s0012,
Kalax.0328s0021, Kalax.0329s0001, Kalax.0329s0032, Kalax.0332s0021, Kalax.0333s0052, Kalax.0336s0037, Kalax.0336s0047, Kalax.0340s0026, Kalax.0340s0030, Kalax.0344s0017, Kalax.0344s0018, Kalax.0345s0028, Kalax.0346s0013, Kalax.0346s0035, Kalax.0347s0029, Kalax.0348s0006, Kalax.0349s0002, Kalax.0349s0014, Kalax.0349s0019, Kalax.0349s0035, Kalax.0354s0009, Kalax.0355s0005, Kalax.0356s0001, Kalax.0357s0028, Kalax.0358s0009,
Kalax.0361s0029, Kalax.0362s0003, Kalax.0362s0035, Kalax.0363s0040, Kalax.0364s0035, Kalax.0365s0009, Kalax.0371s0041, Kalax.0372s0029, Kalax.0374s0002, Kalax.0374s0013, Kalax.0377s0045, Kalax.0377s0054, Kalax.0379s0002, Kalax.0379s0012, Kalax.0380s0030, Kalax.0382s0012, Kalax.0383s0023, Kalax.0384s0029, Kalax.0384s0030, Kalax.0384s0040, Kalax.0385s0039, Kalax.0386s0010, Kalax.0387s0024, Kalax.0389s0009, Kalax.0389s0012,
Kalax.0389s0031, Kalax.0392s0022, Kalax.0393s0005, Kalax.0394s0047, Kalax.0395s0006, Kalax.0396s0035, Kalax.0397s0020, Kalax.0398s0002, Kalax.0398s0003, Kalax.0405s0002, Kalax.0406s0022, Kalax.0410s0015, Kalax.0411s0005, Kalax.0412s0010, Kalax.0414s0020, Kalax.0418s0037, Kalax.0418s0040, Kalax.0422s0007, Kalax.0423s0026, Kalax.0424s0016, Kalax.0425s0005, Kalax.0425s0011, Kalax.0426s0022, Kalax.0428s0001, Kalax.0432s0013,
Kalax.0432s0020, Kalax.0433s0009, Kalax.0435s0003, Kalax.0436s0001, Kalax.0437s0042, Kalax.0441s0001, Kalax.0441s0053, Kalax.0442s0045, Kalax.0442s0051, Kalax.0445s0029, Kalax.0446s0002, Kalax.0447s0016, Kalax.0449s0020, Kalax.0450s0044, Kalax.0451s0061, Kalax.0452s0008, Kalax.0452s0016, Kalax.0452s0025, Kalax.0453s0026, Kalax.0454s0013, Kalax.0456s0015, Kalax.0457s0002, Kalax.0460s0026, Kalax.0462s0021, Kalax.0462s0031,
Kalax.0465s0002, Kalax.0468s0007, Kalax.0471s0011, Kalax.0471s0019, Kalax.0477s0010, Kalax.0477s0011, Kalax.0479s0005, Kalax.0480s0007, Kalax.0481s0001, Kalax.0481s0003, Kalax.0482s0007, Kalax.0482s0010, Kalax.0482s0012, Kalax.0483s0010, Kalax.0484s0006, Kalax.0487s0008, Kalax.0487s0031, Kalax.0491s0008, Kalax.0491s0013, Kalax.0496s0030, Kalax.0497s0005, Kalax.0497s0021, Kalax.0497s0026, Kalax.0498s0015, Kalax.0500s0004,
Kalax.0501s0013, Kalax.0501s0020, Kalax.0502s0019, Kalax.0503s0012, Kalax.0503s0036, Kalax.0508s0018, Kalax.0509s0013, Kalax.0509s0023, Kalax.0510s0022, Kalax.0510s0027, Kalax.0511s0008, Kalax.0519s0007, Kalax.0519s0013, Kalax.0523s0001, Kalax.0523s0006, Kalax.0523s0011, Kalax.0524s0018, Kalax.0525s0010, Kalax.0525s0016, Kalax.0527s0025, Kalax.0528s0024, Kalax.0529s0032, Kalax.0536s0016, Kalax.0537s0013, Kalax.0538s0002,
Kalax.0538s0015, Kalax.0538s0016, Kalax.0539s0003, Kalax.0542s0010, Kalax.0543s0029, Kalax.0544s0047, Kalax.0545s0010, Kalax.0546s0016, Kalax.0548s0003, Kalax.0551s0010, Kalax.0554s0012, Kalax.0555s0014, Kalax.0556s0018, Kalax.0556s0020, Kalax.0557s0004, Kalax.0557s0023, Kalax.0558s0004, Kalax.0558s0027, Kalax.0560s0002, Kalax.0560s0014, Kalax.0561s0011, Kalax.0563s0004, Kalax.0565s0011, Kalax.0565s0016, Kalax.0567s0022,
Kalax.0567s0023, Kalax.0573s0022, Kalax.0577s0018, Kalax.0583s0002, Kalax.0585s0002, Kalax.0588s0025, Kalax.0590s0004, Kalax.0593s0015, Kalax.0593s0018, Kalax.0593s0030, Kalax.0595s0009, Kalax.0598s0007, Kalax.0598s0021, Kalax.0600s0009, Kalax.0601s0022, Kalax.0609s0005, Kalax.0615s0008, Kalax.0618s0008, Kalax.0619s0005, Kalax.0619s0018, Kalax.0620s0005, Kalax.0627s0017, Kalax.0628s0003, Kalax.0631s0004, Kalax.0632s0013,
Kalax.0634s0010, Kalax.0640s0014, Kalax.0641s0016, Kalax.0645s0003, Kalax.0651s0012, Kalax.0657s0001, Kalax.0659s0014, Kalax.0670s0005, Kalax.0674s0013, Kalax.0677s0022, Kalax.0677s0024, Kalax.0680s0016, Kalax.0681s0011, Kalax.0686s0004, Kalax.0695s0011, Kalax.0695s0012, Kalax.0695s0013, Kalax.0698s0010, Kalax.0703s0008, Kalax.0708s0026, Kalax.0710s0014, Kalax.0716s0011, Kalax.0719s0006, Kalax.0719s0012, Kalax.0728s0001,
Kalax.0741s0010, Kalax.0742s0011, Kalax.0744s0011, Kalax.0745s0004, Kalax.0746s0007, Kalax.0747s0005, Kalax.0752s0034, Kalax.0756s0011, Kalax.0758s0016, Kalax.0759s0016, Kalax.0760s0006, Kalax.0763s0002, Kalax.0765s0003, Kalax.0767s0007, Kalax.0771s0018, Kalax.0773s0007, Kalax.0773s0025, Kalax.0773s0031, Kalax.0776s0012, Kalax.0779s0007, Kalax.0791s0012, Kalax.0793s0017, Kalax.0797s0002, Kalax.0799s0005, Kalax.0799s0006,
Kalax.0803s0011, Kalax.0804s0006, Kalax.0806s0004, Kalax.0807s0011, Kalax.0815s0001, Kalax.0817s0003, Kalax.0830s0001, Kalax.0830s0002, Kalax.0834s0004, Kalax.0837s0005, Kalax.0843s0008, Kalax.0845s0002, Kalax.0858s0003, Kalax.0858s0011, Kalax.0866s0004, Kalax.0868s0017, Kalax.0882s0017, Kalax.0883s0009, Kalax.0885s0002, Kalax.0886s0004, Kalax.0891s0012, Kalax.0893s0001, Kalax.0899s0006, Kalax.0899s0007, Kalax.0910s0008,
Kalax.0910s0010, Kalax.0912s0004, Kalax.0915s0003, Kalax.0924s0004, Kalax.0925s0005, Kalax.0925s0006, Kalax.0928s0004, Kalax.0930s0007, Kalax.0934s0010, Kalax.0936s0005, Kalax.0936s0007, Kalax.0942s0005, Kalax.0943s0006, Kalax.0953s0004, Kalax.0953s0005, Kalax.0956s0004, Kalax.0962s0009, Kalax.0968s0001, Kalax.0973s0005, Kalax.0975s0010, Kalax.0977s0004, Kalax.0980s0006, Kalax.0982s0004, Kalax.0983s0010, Kalax.0990s0008,
Kalax.0994s0009, Kalax.0995s0008, Kalax.0998s0015, Kalax.1001s0001, Kalax.1001s0005, Kalax.1013s0006, Kalax.1015s0013, Kalax.1016s0001, Kalax.1018s0009, Kalax.1023s0007, Kalax.1024s0008, Kalax.1028s0003, Kalax.1028s0005, Kalax.1032s0005, Kalax.1043s0013, Kalax.1068s0015, Kalax.1082s0006, Kalax.1091s0001, Kalax.1092s0007, Kalax.1092s0014, Kalax.1102s0008, Kalax.1105s0008, Kalax.1116s0014, Kalax.1128s0002, Kalax.1130s0003,
Kalax.1132s0010, Kalax.1133s0001, Kalax.1137s0002, Kalax.1140s0002, Kalax.1140s0007, Kalax.1149s0001, Kalax.1178s0003, Kalax.1181s0007, Kalax.1183s0002, Kalax.1183s0005, Kalax.1184s0004, Kalax.1184s0005, Kalax.1194s0001, Kalax.1199s0004, Kalax.1200s0010, Kalax.1213s0002, Kalax.1215s0003, Kalax.1218s0003, Kalax.1231s0006, Kalax.1232s0001, Kalax.1252s0002, Kalax.1256s0004, Kalax.1265s0005, Kalax.1269s0001, Kalax.1271s0002,
Kalax.1271s0003, Kalax.1275s0004, Kalax.1279s0001, Kalax.1287s0006, Kalax.1289s0001, Kalax.1292s0002, Kalax.1304s0009, Kalax.1321s0006, Kalax.1325s0007, Kalax.1325s0008, Kalax.1347s0004, Kalax.1354s0004, Kalax.1360s0006, Kalax.1376s0005, Kalax.1385s0002, Kalax.1386s0004, Kalax.1397s0006, Kalax.1399s0006, Kalax.1404s0006, Kalax.1429s0001, Kalax.1432s0002, Kalax.1433s0004, Kalax.1476s0001, Kalax.1517s0003, Kalax.1518s0005,
Kalax.1537s0003, Kalax.1550s0002, Kalax.1575s0001, Kalax.1591s0003, Kalax.1613s0001, Kalax.1620s0002, Kalax.1670s0001, Kalax.1676s0001, Kalax.1677s0001, Kalax.1734s0002, Kalax.1855s0001, Kalax.1872s0001, Kalax.1924s0002
